iWV1314 (panAsp-GEM): Fatty acid biosynthesis
Organism: Aspergillus oryzae
102 reactions and 24 genes.

reaction | equation | compartment | EC | gene rule | PMID
Acetyl coenzyme A-acyl-carrier-protein transacylase | acetyl-CoA + acyl-carrier protein -> acetyl-[acp] + CoA | cytosol | 2.3.1.38 | AO090124000084 | -
3-oxoacyl-[acyl-carrier-protein] synthase I | acetyl-[acp] + malonyl-[acp] -> 3-oxoacyl-[acp] + CO2 + acyl-carrier protein | cytosol | 2.3.1.41 | AO090001000695 | -
3-oxoacyl-[acyl-carrier-protein] reductase | 3-oxoacyl-[acp] + NADPH <-> 3-hydroxybutyryl-[acp] + NADP(+) | cytosol | 1.1.1.100 | AO090023000924 and AO090023000082 and AO090003000520 and AO090005000145 and AO090010000429 and AO090011000370 | -
Acetyl coenzyme A-acyl-carrier-protein transacylase | 3-hydroxybutyryl-[acp] <-> trans-but-2-enoyl-[acp] + H2O | cytosol | 4.2.1.58 | AO090124000084 | -
Acetyl coenzyme A-acyl-carrier-protein transacylase | 3-hydroxybutyryl-[acp] <-> trans-but-2-enoyl-[acp] + H2O | cytosol | 4.2.1.58 | AO090011000040 | -
Acetyl coenzyme A-acyl-carrier-protein transacylase | trans-but-2-enoyl-[acp] + NADPH <-> butyryl-[acp] + NADP(+) | cytosol | 1.3.1.9 | AO090124000084 | -
Acetyl coenzyme A-acyl-carrier-protein transacylase | trans-but-2-enoyl-[acp] + NADPH <-> butyryl-[acp] + NADP(+) | cytosol | 1.3.1.9 | AO090011000040 | -
3-oxoacyl-[acyl-carrier-protein] synthase I | butyryl-[acp] + malonyl-[acp] -> 3-oxohexanoyl-[acp] + CO2 + acyl-carrier protein | cytosol | 2.3.1.41 | AO090001000695 | -
Acetyl coenzyme A-acyl-carrier-protein transacylase | acetyl-CoA + acyl-carrier protein -> acetyl-[acp] + CoA | cytosol | 2.3.1.38 | AO090011000040 | -
Fatty-acid synthase | acetyl-[acp] + malonyl-[acp] + 2 NADPH -> butyryl-[acp] + CO2 + H2O + 2 NADP(+) + acyl-carrier protein | cytosol | 2.3.1.85 | AO090010000107 and AO090010000171 and AO090026000012 and AO090124000083 and AO090010000156 and AO090011000040 and AO090124000084 and AO090011000046 | -
Malonyl CoA-acyl carrier protein transacylase | malonyl-CoA + acyl-carrier protein <-> CoA + malonyl-[acp] | cytosol | 2.3.1.39 | AO090672000003 | -
Acetyl coenzyme A-acyl-carrier-protein transacylase | malonyl-CoA + acyl-carrier protein <-> CoA + malonyl-[acp] | cytosol | 2.3.1.39 | AO090124000084 | -
Acetyl coenzyme A-acyl-carrier-protein transacylase | malonyl-CoA + acyl-carrier protein <-> CoA + malonyl-[acp] | cytosol | 2.3.1.39 | AO090011000040 | -
Fatty-acid synthase | butyryl-[acp] + malonyl-[acp] + 2 NADPH -> hexanoyl-[acp] + CO2 + H2O + 2 NADP(+) + acyl-carrier protein | cytosol | 2.3.1.85 | AO090010000107 and AO090010000171 and AO090026000012 and AO090124000083 and AO090010000156 and AO090011000040 and AO090124000084 and AO090011000046 | -
Acetyl coenzyme A-acyl-carrier-protein transacylase | trans-hex-2-enoyl-[acp] + NADPH <-> hexanoyl-[acp] + NADP(+) | cytosol | 1.3.1.9 | AO090124000084 | -
Acetyl coenzyme A-acyl-carrier-protein transacylase | trans-hex-2-enoyl-[acp] + NADPH <-> hexanoyl-[acp] + NADP(+) | cytosol | 1.3.1.9 | AO090011000040 | -
3-oxoacyl-[acyl-carrier-protein] synthase I | hexanoyl-[acp] + malonyl-[acp] -> 3-oxooctanoyl-[acp] + CO2 + acyl-carrier protein | cytosol | 2.3.1.41 | AO090001000695 | -
3-oxoacyl-[acyl-carrier-protein] reductase | 3-oxooctanoyl-[acp] + NADPH <-> 3-hydroxyoctanoyl-[acp] + NADP(+) | cytosol | 1.1.1.100 | AO090023000924 and AO090023000082 and AO090003000520 and AO090005000145 and AO090010000429 and AO090011000370 | -
Acetyl coenzyme A-acyl-carrier-protein transacylase | 3-hydroxyoctanoyl-[acp] <-> trans-oct-2-enoyl-[acp] + H2O | cytosol | 4.2.1.58 | AO090124000084 | -
Acetyl coenzyme A-acyl-carrier-protein transacylase | 3-hydroxyoctanoyl-[acp] <-> trans-oct-2-enoyl-[acp] + H2O | cytosol | 4.2.1.58 | AO090011000040 | -
Acetyl coenzyme A-acyl-carrier-protein transacylase | trans-oct-2-enoyl-[acp] + NADPH <-> octanoyl-[acp] + NADP(+) | cytosol | 1.3.1.9 | AO090124000084 | -
Acetyl coenzyme A-acyl-carrier-protein transacylase | trans-oct-2-enoyl-[acp] + NADPH <-> octanoyl-[acp] + NADP(+) | cytosol | 1.3.1.9 | AO090011000040 | -
3-oxoacyl-[acyl-carrier-protein] synthase I | octanoyl-[acp] + malonyl-[acp] -> 3-oxodecanoyl-[acp] + CO2 + acyl-carrier protein | cytosol | 2.3.1.41 | AO090001000695 | -
3-oxoacyl-[acyl-carrier-protein] reductase | 3-oxodecanoyl-[acp] + NADPH <-> 3-hydroxydecanoyl-[acp] + NADP(+) | cytosol | 1.1.1.100 | AO090023000924 and AO090023000082 and AO090003000520 and AO090005000145 and AO090010000429 and AO090011000370 | -
Acetyl coenzyme A-acyl-carrier-protein transacylase | 3-hydroxydecanoyl-[acp] <-> trans-dec-2-enoyl-[acp] + H2O | cytosol | 4.2.1.60 | AO090124000084 | -
Acetyl coenzyme A-acyl-carrier-protein transacylase | 3-hydroxydecanoyl-[acp] <-> trans-dec-2-enoyl-[acp] + H2O | cytosol | 4.2.1.60 | AO090011000040 | -
Acetyl coenzyme A-acyl-carrier-protein transacylase | trans-dec-2-enoyl-[acp] + NADPH <-> decanoyl-[acp] + NADP(+) | cytosol | 1.3.1.9 | AO090124000084 | -
Acetyl coenzyme A-acyl-carrier-protein transacylase | trans-dec-2-enoyl-[acp] + NADPH <-> decanoyl-[acp] + NADP(+) | cytosol | 1.3.1.9 | AO090011000040 | -
3-oxoacyl-[acyl-carrier-protein] synthase I | decanoyl-[acp] + malonyl-[acp] -> 3-oxolauroyl-[acp] + CO2 + acyl-carrier protein | cytosol | 2.3.1.41 | AO090001000695 | -
3-oxoacyl-[acyl-carrier-protein] reductase | 3-oxolauroyl-[acp] + NADPH <-> 3-hydroxylauroyl-[acp] + NADP(+) | cytosol | 1.1.1.100 | AO090023000924 and AO090023000082 and AO090003000520 and AO090005000145 and AO090010000429 and AO090011000370 | -
Acetyl coenzyme A-acyl-carrier-protein transacylase | 3-hydroxylauroyl-[acp] <-> trans-dodec-2-enoyl-[acp] + H2O | cytosol | 4.2.1.61 | AO090124000084 | -
Acetyl coenzyme A-acyl-carrier-protein transacylase | 3-hydroxylauroyl-[acp] <-> trans-dodec-2-enoyl-[acp] + H2O | cytosol | 4.2.1.61 | AO090011000040 | -
Acetyl coenzyme A-acyl-carrier-protein transacylase | trans-dodec-2-enoyl-[acp] + NADPH <-> lauroyl-[acp] + NADP(+) | cytosol | 1.3.1.9 | AO090124000084 | -
Acetyl coenzyme A-acyl-carrier-protein transacylase | trans-dodec-2-enoyl-[acp] + NADPH <-> lauroyl-[acp] + NADP(+) | cytosol | 1.3.1.9 | AO090011000040 | -
3-oxoacyl-[acyl-carrier-protein] synthase I | lauroyl-[acp] + malonyl-[acp] -> 3-oxomyristoyl-[acp] + CO2 + acyl-carrier protein | cytosol | 2.3.1.41 | AO090001000695 | -
3-oxoacyl-[acyl-carrier-protein] reductase | 3-oxomyristoyl-[acp] + NADPH <-> 3-hydroxymyristoyl-[acp] + NADP(+) | cytosol | 1.1.1.100 | AO090023000924 and AO090023000082 and AO090003000520 and AO090005000145 and AO090010000429 and AO090011000370 | -
Acetyl coenzyme A-acyl-carrier-protein transacylase | 3-hydroxymyristoyl-[acp] <-> trans-tetradec-2-enoyl-[acp] + H2O | cytosol | 4.2.1.61 | AO090124000084 | -
Acetyl coenzyme A-acyl-carrier-protein transacylase | 3-hydroxymyristoyl-[acp] <-> trans-tetradec-2-enoyl-[acp] + H2O | cytosol | 4.2.1.61 | AO090011000040 | -
Acetyl coenzyme A-acyl-carrier-protein transacylase | trans-tetradec-2-enoyl-[acp] + NADPH <-> myristoyl-[acp] + NADP(+) | cytosol | 1.3.1.9 | AO090124000084 | -
Acetyl coenzyme A-acyl-carrier-protein transacylase | trans-tetradec-2-enoyl-[acp] + NADPH <-> myristoyl-[acp] + NADP(+) | cytosol | 1.3.1.9 | AO090011000040 | -
3-oxoacyl-[acyl-carrier-protein] synthase I | myristoyl-[acp] + malonyl-[acp] -> 3-oxopalmitoyl-[acp] + CO2 + acyl-carrier protein | cytosol | 2.3.1.41 | AO090001000695 | -
3-oxoacyl-[acyl-carrier-protein] reductase | 3-oxopalmitoyl-[acp] + NADPH <-> 3-hydroxypalmitoyl-[acp] + NADP(+) | cytosol | 1.1.1.100 | AO090023000924 and AO090023000082 and AO090003000520 and AO090005000145 and AO090010000429 and AO090011000370 | -
Acetyl coenzyme A-acyl-carrier-protein transacylase | 3-hydroxypalmitoyl-[acp] <-> trans-hexadec-2-enoyl-[acp] + H2O | cytosol | 4.2.1.61 | AO090124000084 | -
Acetyl coenzyme A-acyl-carrier-protein transacylase | 3-hydroxypalmitoyl-[acp] <-> trans-hexadec-2-enoyl-[acp] + H2O | cytosol | 4.2.1.61 | AO090011000040 | -
Acetyl coenzyme A-acyl-carrier-protein transacylase | trans-hexadec-2-enoyl-[acp] + NADPH <-> palmitoyl-[acp] + NADP(+) | cytosol | 1.3.1.9 | AO090124000084 | -
Acetyl coenzyme A-acyl-carrier-protein transacylase | trans-hexadec-2-enoyl-[acp] + NADPH <-> palmitoyl-[acp] + NADP(+) | cytosol | 1.3.1.9 | AO090011000040 | -
3-oxoacyl-[acyl-carrier-protein] synthase I | palmitoyl-[acp] + malonyl-[acp] -> 3-oxostearoyl-[acp] + CO2 + acyl-carrier protein | cytosol | 2.3.1.179 | AO090001000695 | -
3-oxoacyl-[acyl-carrier-protein] reductase | 3-oxostearoyl-[acp] + NADPH <-> 3-hydroxystearoyl-[acp] + NADP(+) | cytosol | 1.1.1.100 | AO090023000924 and AO090023000082 and AO090003000520 and AO090005000145 and AO090010000429 and AO090011000370 | -
Acetyl coenzyme A-acyl-carrier-protein transacylase | 3-hydroxystearoyl-[acp] <-> trans-octadec-2-enoyl-[acp] + H2O | cytosol | 4.2.1.61 | AO090124000084 | -
Acetyl coenzyme A-acyl-carrier-protein transacylase | 3-hydroxystearoyl-[acp] <-> trans-octadec-2-enoyl-[acp] + H2O | cytosol | 4.2.1.61 | AO090011000040 | -
Acetyl coenzyme A-acyl-carrier-protein transacylase | trans-octadec-2-enoyl-[acp] + NADPH <-> stearoyl-[acp] + NADP(+) | cytosol | 1.3.1.9 | AO090124000084 | -
Acetyl coenzyme A-acyl-carrier-protein transacylase | trans-octadec-2-enoyl-[acp] + NADPH <-> stearoyl-[acp] + NADP(+) | cytosol | 1.3.1.9 | AO090011000040 | -
Stearoyl-CoA 9-desaturase | stearoyl-[acp] + NADH + oxygen -> oleoyl-[acp] + 2 H2O + NAD(+) | cytosol | 1.14.19.1 | AO090005000456 | -
Oleate delta-12 desaturase | oleoyl-[acp] + NADH + oxygen -> linolenoyl-[acp] + 2 H2O + NAD(+) | cytosol | 1.14.19.3 | AO090001000224 | -
Stearoyl-CoA 15-desaturase | linolenoyl-[acp] + NADH + oxygen -> octadecatrienoyl-[acp] + 2 H2O + NAD(+) | cytosol | 1.14.19.- | - | -
Acetyl coenzyme A-acyl-carrier-protein transacylase | octadecatrienoyl-[acp] + H2O -> octadecatrienoic acid + acyl-carrier protein | cytosol | 3.1.2.14 | AO090124000084 | -
Acetyl coenzyme A-acyl-carrier-protein transacylase | octadecatrienoyl-[acp] + H2O -> octadecatrienoic acid + acyl-carrier protein | cytosol | 3.1.2.14 | AO090011000040 | -
Acetyl coenzyme A-acyl-carrier-protein transacylase | linolenoyl-[acp] + H2O -> linoleate + acyl-carrier protein | cytosol | 3.1.2.14 | AO090124000084 | -
Acetyl coenzyme A-acyl-carrier-protein transacylase | linolenoyl-[acp] + H2O -> linoleate + acyl-carrier protein | cytosol | 3.1.2.14 | AO090011000040 | -
Oleate delta-12 desaturase | oleoyl-[acp] + NADH + oxygen -> linolenoyl-[acp] + 2 H2O + NAD(+) | cytosol | 1.14.19.3 | AO090010000714 | -
Acetyl coenzyme A-acyl-carrier-protein transacylase | oleoyl-[acp] + H2O -> oleic acid + acyl-carrier protein | cytosol | 3.1.2.14 | AO090124000084 | -
Acetyl coenzyme A-acyl-carrier-protein transacylase | oleoyl-[acp] + H2O -> oleic acid + acyl-carrier protein | cytosol | 3.1.2.14 | AO090011000040 | -
Stearoyl-CoA 9-desaturase | stearoyl-[acp] + NADH + oxygen -> oleoyl-[acp] + 2 H2O + NAD(+) | cytosol | 1.14.19.1 | AO090102000339 | -
Stearoyl-CoA 9-desaturase | stearoyl-[acp] + NADH + oxygen -> oleoyl-[acp] + 2 H2O + NAD(+) | cytosol | 1.14.19.1 | AO090026000799 | -
Stearoyl-CoA 9-desaturase | stearoyl-[acp] + NADH + oxygen -> oleoyl-[acp] + 2 H2O + NAD(+) | cytosol | 1.14.19.1 | AO090103000283 | -
Acetyl coenzyme A-acyl-carrier-protein transacylase | stearoyl-[acp] + H2O -> stearate + acyl-carrier protein | cytosol | 3.1.2.14 | AO090124000084 | -
Acetyl coenzyme A-acyl-carrier-protein transacylase | stearoyl-[acp] + H2O -> stearate + acyl-carrier protein | cytosol | 3.1.2.14 | AO090011000040 | -
3-oxoacyl-[acyl-carrier-protein] reductase | 3-oxohexanoyl-[acp] + NADPH <-> 3-hydroxyhexanoyl-[acp] + NADP(+) | cytosol | 1.1.1.100 | AO090023000924 and AO090023000082 and AO090003000520 and AO090005000145 and AO090010000429 and AO090011000370 | -
Acetyl coenzyme A-acyl-carrier-protein transacylase | 3-hydroxyhexanoyl-[acp] <-> trans-hex-2-enoyl-[acp] + H2O | cytosol | 4.2.1.58 | AO090124000084 | -
Acetyl coenzyme A-acyl-carrier-protein transacylase | 3-hydroxyhexanoyl-[acp] <-> trans-hex-2-enoyl-[acp] + H2O | cytosol | 4.2.1.58 | AO090011000040 | -
Fatty-acid synthase | palmitoyl-[acp] + malonyl-[acp] + 2 NADPH -> stearoyl-[acp] + CO2 + H2O + 2 NADP(+) + acyl-carrier protein | cytosol | 2.3.1.85 | AO090010000107 and AO090010000171 and AO090026000012 and AO090124000083 and AO090010000156 and AO090011000040 and AO090124000084 and AO090011000046 | -
Stearoyl-CoA 9-desaturase | palmitoyl-[acp] + NADH + oxygen -> hexadecenoyl-[acp] + 2 H2O + NAD(+) | cytosol | 1.14.19.1 | AO090005000456 | -
Oleate delta-12 desaturase | hexadecenoyl-[acp] + NADH + oxygen -> hexadecadienoyl-[acp] + 2 H2O + NAD(+) | cytosol | 1.14.19.3 | AO090001000224 | -
Acetyl coenzyme A-acyl-carrier-protein transacylase | hexadecadienoyl-[acp] + H2O -> hexadecadienoate + acyl-carrier protein | cytosol | 3.1.2.14 | AO090124000084 | -
Acetyl coenzyme A-acyl-carrier-protein transacylase | hexadecadienoyl-[acp] + H2O -> hexadecadienoate + acyl-carrier protein | cytosol | 3.1.2.14 | AO090011000040 | -
Oleate delta-12 desaturase | hexadecenoyl-[acp] + NADH + oxygen -> hexadecadienoyl-[acp] + 2 H2O + NAD(+) | cytosol | 1.14.19.3 | AO090010000714 | -
Acetyl coenzyme A-acyl-carrier-protein transacylase | hexadecenoyl-[acp] + H2O -> hexadecenoate + acyl-carrier protein | cytosol | 3.1.2.14 | AO090124000084 | -
Acetyl coenzyme A-acyl-carrier-protein transacylase | hexadecenoyl-[acp] + H2O -> hexadecenoate + acyl-carrier protein | cytosol | 3.1.2.14 | AO090011000040 | -
Stearoyl-CoA 9-desaturase | palmitoyl-[acp] + NADH + oxygen -> hexadecenoyl-[acp] + 2 H2O + NAD(+) | cytosol | 1.14.19.1 | AO090102000339 | -
Stearoyl-CoA 9-desaturase | palmitoyl-[acp] + NADH + oxygen -> hexadecenoyl-[acp] + 2 H2O + NAD(+) | cytosol | 1.14.19.1 | AO090026000799 | -
Stearoyl-CoA 9-desaturase | palmitoyl-[acp] + NADH + oxygen -> hexadecenoyl-[acp] + 2 H2O + NAD(+) | cytosol | 1.14.19.1 | AO090103000283 | -
Acetyl coenzyme A-acyl-carrier-protein transacylase | palmitoyl-[acp] + H2O -> palmitate + acyl-carrier protein | cytosol | 3.1.2.14 | AO090124000084 | -
Acetyl coenzyme A-acyl-carrier-protein transacylase | palmitoyl-[acp] + H2O -> palmitate + acyl-carrier protein | cytosol | 3.1.2.14 | AO090011000040 | -
Fatty-acid synthase | myristoyl-[acp] + malonyl-[acp] + 2 NADPH -> palmitoyl-[acp] + CO2 + H2O + 2 NADP(+) + acyl-carrier protein | cytosol | 2.3.1.85 | AO090010000107 and AO090010000171 and AO090026000012 and AO090124000083 and AO090010000156 and AO090011000040 and AO090124000084 and AO090011000046 | -
Acetyl coenzyme A-acyl-carrier-protein transacylase | myristoyl-[acp] + H2O -> myristate + acyl-carrier protein | cytosol | 3.1.2.14 | AO090124000084 | -
Acetyl coenzyme A-acyl-carrier-protein transacylase | myristoyl-[acp] + H2O -> myristate + acyl-carrier protein | cytosol | 3.1.2.14 | AO090011000040 | -
Fatty-acid synthase | lauroyl-[acp] + malonyl-[acp] + 2 NADPH -> myristoyl-[acp] + CO2 + H2O + 2 NADP(+) + acyl-carrier protein | cytosol | 2.3.1.85 | AO090010000107 and AO090010000171 and AO090026000012 and AO090124000083 and AO090010000156 and AO090011000040 and AO090124000084 and AO090011000046 | -
Acetyl coenzyme A-acyl-carrier-protein transacylase | lauroyl-[acp] + H2O -> laurate + acyl-carrier protein | cytosol | 3.1.2.14 | AO090124000084 | -
Acetyl coenzyme A-acyl-carrier-protein transacylase | lauroyl-[acp] + H2O -> laurate + acyl-carrier protein | cytosol | 3.1.2.14 | AO090011000040 | -
Fatty-acid synthase | decanoyl-[acp] + malonyl-[acp] + 2 NADPH -> lauroyl-[acp] + CO2 + H2O + 2 NADP(+) + acyl-carrier protein | cytosol | 2.3.1.85 | AO090010000107 and AO090010000171 and AO090026000012 and AO090124000083 and AO090010000156 and AO090011000040 and AO090124000084 and AO090011000046 | -
Acetyl coenzyme A-acyl-carrier-protein transacylase | decanoyl-[acp] + H2O -> decanoate + acyl-carrier protein | cytosol | 3.1.2.14 | AO090124000084 | -
Acetyl coenzyme A-acyl-carrier-protein transacylase | decanoyl-[acp] + H2O -> decanoate + acyl-carrier protein | cytosol | 3.1.2.14 | AO090011000040 | -
Fatty-acid synthase | octanoyl-[acp] + malonyl-[acp] + 2 NADPH -> decanoyl-[acp] + CO2 + H2O + 2 NADP(+) + acyl-carrier protein | cytosol | 2.3.1.85 | AO090010000107 and AO090010000171 and AO090026000012 and AO090124000083 and AO090010000156 and AO090011000040 and AO090124000084 and AO090011000046 | -
Acetyl coenzyme A-acyl-carrier-protein transacylase | octanoyl-[acp] + H2O -> octanoate + acyl-carrier protein | cytosol | 3.1.2.14 | AO090124000084 | -
Acetyl coenzyme A-acyl-carrier-protein transacylase | octanoyl-[acp] + H2O -> octanoate + acyl-carrier protein | cytosol | 3.1.2.14 | AO090011000040 | -
Fatty-acid synthase | hexanoyl-[acp] + malonyl-[acp] + 2 NADPH -> octanoyl-[acp] + CO2 + H2O + 2 NADP(+) + acyl-carrier protein | cytosol | 2.3.1.85 | AO090010000107 and AO090010000171 and AO090026000012 and AO090124000083 and AO090010000156 and AO090011000040 and AO090124000084 and AO090011000046 | -
Acetyl coenzyme A-acyl-carrier-protein transacylase | hexanoyl-[acp] + H2O -> hexanoate + acyl-carrier protein | cytosol | 3.1.2.14 | AO090124000084 | -
Acetyl coenzyme A-acyl-carrier-protein transacylase | hexanoyl-[acp] + H2O -> hexanoate + acyl-carrier protein | cytosol | 3.1.2.14 | AO090011000040 | -
Acetyl coenzyme A-acyl-carrier-protein transacylase | butyryl-[acp] + H2O -> butyrate + acyl-carrier protein | cytosol | 3.1.2.14 | AO090124000084 | -
Acetyl coenzyme A-acyl-carrier-protein transacylase | butyryl-[acp] + H2O -> butyrate + acyl-carrier protein | cytosol | 3.1.2.14 | AO090011000040 | -
Acetyl-CoA carboxylase | acetyl-CoA + carboxybiotin-carboxyl-carrier protein <-> holo-[carboxylase] + malonyl-CoA | cytosol | 6.4.1.2 | AO090011000838 and ZY098176 | -
Biotin carboxylase | ATP + holo-[carboxylase] + CO2 -> ADP + carboxybiotin-carboxyl-carrier protein + phosphate | cytosol | 6.3.4.14 | AO090011000838 | -